Pathway: Ribosome biogenesis in eukaryotes - Neodiprion fabricii
KEGG pathway nfb03008
Organism: Neodiprion fabricii (Eukaryotes > Animals > Insects > Hymenoptera)
Genes are placed on KEGG's reference pathway by orthology. The organism may not use every step.
Class: Genetic Information Processing > Translation

Ribosomes are the cellular factories responsible for making proteins. In eukaryotes, ribosome biogenesis involves the production and correct assembly of four rRNAs and about 80 ribosomal proteins. It requires hundreds of factors not present in the mature particle. In the absence of these proteins, ribosome biogenesis is stalled and cell growth is terminated even under optimal growth conditions. The primary pre-rRNA transcript is assembled into the 90S pre-ribosome, which contains both 40S and 60S assembly factors. Within this complex, the pre-rRNA is cleaved. pre-60S ribosomes are subjected to several sequential processing steps in the nucleoplasm involving numerous assembly intermediates before it is exported to the cytoplasm and matured into the 60S ribosomal subunit. The pre-40S ribosome is matured to the small ribosomal subunit in the cytoplasm by cleavage.

Genes:
  CkIIbeta (124177418): casein kinase II subunit beta isoform X1 [K03115]
  CkIIalpha (124182464): casein kinase II subunit alpha [K03097; EC 2.7.11.1]
  Mat89Ba (124184754): nucleolar protein 6 isoform X1 [K14544]
  124178198: ribosomal RNA-processing protein 7 homolog [K14545]
  124185926: WD repeat-containing protein 43 [K14546]
  l(3)72Dn (124186253): U3 small nucleolar RNA-associated protein 4 homolog [K14548]
  124178590: U3 small nucleolar RNA-associated protein 15 homolog [K14549]
  l(2)k09022 (124182473): HEAT repeat-containing protein 1 homolog [K14550]
  l(2)05287 (124183145): WD repeat-containing protein 75 [K14552]
  wcd (124176409): U3 small nucleolar RNA-associated protein 18 homolog [K14553]
  124187962: WD repeat-containing protein 36 [K14554]
  124183781: transducin beta-like protein 3 [K14555]
  124175896: WD repeat-containing protein 3 [K14556]
  124184664: U3 small nucleolar RNA-associated protein 6 homolog [K14557]
  124184628: periodic tryptophan protein 2 homolog [K14558]
  124177593: U3 small nucleolar ribonucleoprotein protein MPP10 [K14559]
  124178193: U3 small nucleolar ribonucleoprotein protein IMP3 [K14560]
  124180486: U3 small nucleolar ribonucleoprotein protein IMP4 [K14561]
  Fib (124186077): rRNA 2'-O-methyltransferase fibrillarin isoform X1 [K14563; EC 2.1.1.-]
  Nop56 (124179241): nucleolar protein 56 [K14564]
  nop5 (124176908): nucleolar protein 58 [K14565]
  hoip (124176680): NHP2-like protein 1 homolog [K12845]
  Nop60B (124183365): H/ACA ribonucleoprotein complex subunit 4 [K11131; EC 5.4.99.-]
  NHP2 (124177720): H/ACA ribonucleoprotein complex subunit 2-like protein [K11129]
  Gar1 (124188197): H/ACA ribonucleoprotein complex subunit 1 [K11128]
  Nop10 (124186152): H/ACA ribonucleoprotein complex subunit 3 [K11130]
  Bka (124179202): rRNA-processing protein FCF1 homolog [K14566]
  drosha (124179551): ribonuclease 3 [K03685; EC 3.1.26.3]
  124180117: ribosomal RNA small subunit methyltransferase NEP1 [K14568; EC 2.1.1.260]
  124176598: ribosome biogenesis protein BMS1 homolog [K14569]
  l(1)G0020 (124184455): RNA cytidine acetyltransferase [K14521; EC 2.3.1.-]
  Rtc1 (124188150): RNA 3'-terminal phosphate cyclase-like protein isoform X1 [K11108]
  Pop1 (124181904): ribonucleases P/MRP protein subunit POP1 [K01164; EC 3.1.26.5]
  Pop4 (124178522): ribonuclease P protein subunit p29 isoform X1 [K03538; EC 3.1.26.5]
  Rpp25 (124183551): ribonuclease P protein subunit p25-like protein isoform X1 [K14525; EC 3.1.26.5]
  Rpp20 (124181243): ribonuclease P protein subunit p20 isoform X1 [K14527; EC 3.1.26.5]
  Rpp30 (124175167): ribonuclease P protein subunit p30 isoform X1 [K03539; EC 3.1.26.5]
  124176562: ribonuclease P protein subunit p40-like [K14530; EC 3.1.26.5]
  Rexo5 (124183229): RNA exonuclease 1 isoform X1 [K14570; EC 3.1.-.-]
  124182765: oligoribonuclease [K13288; EC 3.1.-.-]
  pcm (124181679): 5'-3' exoribonuclease 1 isoform X1 [K12618; EC 3.1.13.-]
  Rat1 (124182689): 5'-3' exoribonuclease 2 homolog isoform X1 [K12619; EC 3.1.13.-]
  Non1 (124180974): nucleolar GTP-binding protein 1 [K06943]
  Ns2 (124184319): nucleolar GTP-binding protein 2 [K14537]
  Ns1 (124181603): guanine nucleotide-binding protein-like 3 homolog [K14538]
  smid (124176749): nuclear valosin-containing protein-like isoform X1 [K14571]
  124180517: midasin [K14572]
  124185112: RNA-binding protein 28 [K14573]
  124175236: RNA-binding protein NOB1 [K11883]
  Ran (124174910): GTP-binding nuclear protein Ran [K07936]
  emb (124178197): exportin-1 [K14290]
  Nmd3 (124180016): 60S ribosomal export protein NMD3 isoform X1 [K07562]
  124179641: nuclear RNA export factor 1-like [K14284]
  124179642: nuclear RNA export factor 1-like [K14284]
  124182304: nuclear RNA export factor 1-like [K14284]
  124184722: nuclear RNA export factor 1-like [K14284]
  Nxt1 (124174626): NTF2-related export protein [K14285]
  eIF6 (124182136): eukaryotic translation initiation factor 6 [K03264]
  Sbds (124182935): ribosome maturation protein SBDS [K14574]
  124180393: elongation factor-like GTPase 1 [K14536; EC 3.6.5.-]
  Ns3 (124180260): large subunit GTPase 1 homolog [K14539; EC 3.6.1.-]
  124177311: ATPase family protein 2 homolog [K14575]
  Ak6 (124186649): adenylate kinase isoenzyme 6 [K18532; EC 2.7.4.3]
  RIOK1 (124175550): serine/threonine-protein kinase RIO1 [K07178; EC 2.7.11.1]
  RIOK2 (124177558): serine/threonine-protein kinase RIO2 [K07179; EC 2.7.11.1]
  124181772: small subunit ribosomal RNA [K01979]
  124181773: small subunit ribosomal RNA [K01979]
  124181774: small subunit ribosomal RNA [K01979]
  124181775: small subunit ribosomal RNA [K01979]
  124181776: small subunit ribosomal RNA [K01979]
  124181777: small subunit ribosomal RNA [K01979]
  124181778: small subunit ribosomal RNA [K01979]
  124181780: small subunit ribosomal RNA [K01979]
  124181781: small subunit ribosomal RNA [K01979]
  124181782: small subunit ribosomal RNA [K01979]
  124181783: small subunit ribosomal RNA [K01979]
  124181784: small subunit ribosomal RNA [K01979]
  124181785: small subunit ribosomal RNA [K01979]
  124181786: small subunit ribosomal RNA [K01979]
  124181787: small subunit ribosomal RNA [K01979]
  124181788: small subunit ribosomal RNA [K01979]
  124181789: small subunit ribosomal RNA [K01979]
  124181791: small subunit ribosomal RNA [K01979]
  124181792: small subunit ribosomal RNA [K01979]
  124181793: small subunit ribosomal RNA [K01979]
  124181794: small subunit ribosomal RNA [K01979]
  124181795: small subunit ribosomal RNA [K01979]
  124181797: small subunit ribosomal RNA [K01979]
  124181798: small subunit ribosomal RNA [K01979]
  124181799: small subunit ribosomal RNA [K01979]
  124181800: small subunit ribosomal RNA [K01979]
  124181801: small subunit ribosomal RNA [K01979]
  124181803: small subunit ribosomal RNA [K01979]
  124181804: small subunit ribosomal RNA [K01979]
  124181805: small subunit ribosomal RNA [K01979]
  124181806: small subunit ribosomal RNA [K01979]
  124187270: small subunit ribosomal RNA [K01979]
  124187271: small subunit ribosomal RNA [K01979]
  124187272: small subunit ribosomal RNA [K01979]
  124187286: small subunit ribosomal RNA [K01979]
  124187287: small subunit ribosomal RNA [K01979]
  124187289: small subunit ribosomal RNA [K01979]
  124187290: small subunit ribosomal RNA [K01979]
  124187291: small subunit ribosomal RNA [K01979]
  124187292: small subunit ribosomal RNA [K01979]
  124187293: small subunit ribosomal RNA [K01979]
  124187309: small subunit ribosomal RNA [K01979]
  124187310: small subunit ribosomal RNA [K01979]
  124187312: small subunit ribosomal RNA [K01979]
  124187313: small subunit ribosomal RNA [K01979]
  124187314: small subunit ribosomal RNA [K01979]
  124187323: small subunit ribosomal RNA [K01979]
  124187325: small subunit ribosomal RNA [K01979]
  124187331: small subunit ribosomal RNA [K01979]
  124187332: small subunit ribosomal RNA [K01979]
  124187334: small subunit ribosomal RNA [K01979]
  124187341: small subunit ribosomal RNA [K01979]
  124187342: small subunit ribosomal RNA [K01979]
  124187344: small subunit ribosomal RNA [K01979]
  124187345: small subunit ribosomal RNA [K01979]
  124187346: small subunit ribosomal RNA [K01979]
  124187353: small subunit ribosomal RNA [K01979]
  124187355: small subunit ribosomal RNA [K01979]
  124187362: small subunit ribosomal RNA [K01979]
  124187363: small subunit ribosomal RNA [K01979]
  124187370: small subunit ribosomal RNA [K01979]
  124187371: small subunit ribosomal RNA [K01979]
  124187372: small subunit ribosomal RNA [K01979]
  124187373: small subunit ribosomal RNA [K01979]
  124187374: small subunit ribosomal RNA [K01979]
  124187375: small subunit ribosomal RNA [K01979]
  124187377: small subunit ribosomal RNA [K01979]
  124187378: small subunit ribosomal RNA [K01979]
  124187390: small subunit ribosomal RNA [K01979]
  124187396: small subunit ribosomal RNA [K01979]
  124187397: small subunit ribosomal RNA [K01979]
  124187402: small subunit ribosomal RNA [K01979]
  124187403: small subunit ribosomal RNA [K01979]
  124187404: small subunit ribosomal RNA [K01979]
  124187405: small subunit ribosomal RNA [K01979]
  124187406: small subunit ribosomal RNA [K01979]
  124187407: small subunit ribosomal RNA [K01979]
  124187419: small subunit ribosomal RNA [K01979]
  124187420: small subunit ribosomal RNA [K01979]
  124187428: small subunit ribosomal RNA [K01979]
  124187430: small subunit ribosomal RNA [K01979]
  124187436: small subunit ribosomal RNA [K01979]
  124187437: small subunit ribosomal RNA [K01979]
  124187442: small subunit ribosomal RNA [K01979]
  124187443: small subunit ribosomal RNA [K01979]
  124187449: small subunit ribosomal RNA [K01979]
  124187450: small subunit ribosomal RNA [K01979]
  124187451: small subunit ribosomal RNA [K01979]
  124187461: small subunit ribosomal RNA [K01979]
  124187463: small subunit ribosomal RNA [K01979]
  124187464: small subunit ribosomal RNA [K01979]
  124187465: small subunit ribosomal RNA [K01979]
  124187473: small subunit ribosomal RNA [K01979]
  124187477: small subunit ribosomal RNA [K01979]
  124187482: small subunit ribosomal RNA [K01979]
  124187483: small subunit ribosomal RNA [K01979]
  124187490: small subunit ribosomal RNA [K01979]
  124187491: small subunit ribosomal RNA [K01979]
  124187493: small subunit ribosomal RNA [K01979]
  124187494: small subunit ribosomal RNA [K01979]
  124187500: small subunit ribosomal RNA [K01979]
  124187502: small subunit ribosomal RNA [K01979]
  124187509: small subunit ribosomal RNA [K01979]
  124187510: small subunit ribosomal RNA [K01979]
  124187512: small subunit ribosomal RNA [K01979]
  124187513: small subunit ribosomal RNA [K01979]
  124187514: small subunit ribosomal RNA [K01979]
  124187515: small subunit ribosomal RNA [K01979]
  124187516: small subunit ribosomal RNA [K01979]
  124187528: small subunit ribosomal RNA [K01979]
  124187529: small subunit ribosomal RNA [K01979]
  124187536: small subunit ribosomal RNA [K01979]
  124187537: small subunit ribosomal RNA [K01979]
  124187547: small subunit ribosomal RNA [K01979]
  124187548: small subunit ribosomal RNA [K01979]
  124187566: small subunit ribosomal RNA [K01979]
  124187567: small subunit ribosomal RNA [K01979]
  124187568: small subunit ribosomal RNA [K01979]
  124187569: small subunit ribosomal RNA [K01979]
  124187577: small subunit ribosomal RNA [K01979]
  124187581: small subunit ribosomal RNA [K01979]
  124187582: small subunit ribosomal RNA [K01979]
  124187583: small subunit ribosomal RNA [K01979]
  124187584: small subunit ribosomal RNA [K01979]
  124187585: small subunit ribosomal RNA [K01979]
  124187586: small subunit ribosomal RNA [K01979]
  124187602: small subunit ribosomal RNA [K01979]
  124187603: small subunit ribosomal RNA [K01979]
  124187604: small subunit ribosomal RNA [K01979]
  124187608: small subunit ribosomal RNA [K01979]
  124187609: small subunit ribosomal RNA [K01979]
  124187614: small subunit ribosomal RNA [K01979]
  124187620: small subunit ribosomal RNA [K01979]
  124187621: small subunit ribosomal RNA [K01979]
  124187626: small subunit ribosomal RNA [K01979]
  124187627: small subunit ribosomal RNA [K01979]
  124187633: small subunit ribosomal RNA [K01979]
  124187634: small subunit ribosomal RNA [K01979]
  124187639: small subunit ribosomal RNA [K01979]
  124187641: small subunit ribosomal RNA [K01979]
  124187647: small subunit ribosomal RNA [K01979]
  124187648: small subunit ribosomal RNA [K01979]
  124187650: small subunit ribosomal RNA [K01979]
  124187651: small subunit ribosomal RNA [K01979]
  124187652: small subunit ribosomal RNA [K01979]
  124187658: small subunit ribosomal RNA [K01979]
  124187661: small subunit ribosomal RNA [K01979]
  124187667: small subunit ribosomal RNA [K01979]
  124187668: small subunit ribosomal RNA [K01979]
  124187675: small subunit ribosomal RNA [K01979]
  124187676: small subunit ribosomal RNA [K01979]
  124187678: small subunit ribosomal RNA [K01979]
  124187683: small subunit ribosomal RNA [K01979]
  124187684: small subunit ribosomal RNA [K01979]
  124187688: small subunit ribosomal RNA [K01979]
  124187689: small subunit ribosomal RNA [K01979]
  124187692: small subunit ribosomal RNA [K01979]
  124181745: 5.8S ribosomal RNA [K01986]
  124181746: 5.8S ribosomal RNA [K01986]
  124181747: 5.8S ribosomal RNA [K01986]
  124181748: 5.8S ribosomal RNA [K01986]
  124181749: 5.8S ribosomal RNA [K01986]
  124181751: 5.8S ribosomal RNA [K01986]
  124181752: 5.8S ribosomal RNA [K01986]
  124181847: 5.8S ribosomal RNA [K01986]
  124181848: 5.8S ribosomal RNA [K01986]
  124181849: 5.8S ribosomal RNA [K01986]
  124181850: 5.8S ribosomal RNA [K01986]
  124181851: 5.8S ribosomal RNA [K01986]
  124181852: 5.8S ribosomal RNA [K01986]
  124181854: 5.8S ribosomal RNA [K01986]
  124181855: 5.8S ribosomal RNA [K01986]
  124181856: 5.8S ribosomal RNA [K01986]
  124181857: 5.8S ribosomal RNA [K01986]
  124181858: 5.8S ribosomal RNA [K01986]
  124181859: 5.8S ribosomal RNA [K01986]
  124181860: 5.8S ribosomal RNA [K01986]
  124181861: 5.8S ribosomal RNA [K01986]
  124181862: 5.8S ribosomal RNA [K01986]
  124181863: 5.8S ribosomal RNA [K01986]
  124181865: 5.8S ribosomal RNA [K01986]
  124181866: 5.8S ribosomal RNA [K01986]
  124181867: 5.8S ribosomal RNA [K01986]
  124181868: 5.8S ribosomal RNA [K01986]
  124181869: 5.8S ribosomal RNA [K01986]
  124181870: 5.8S ribosomal RNA [K01986]
  124181871: 5.8S ribosomal RNA [K01986]
  124181872: 5.8S ribosomal RNA [K01986]
  124181873: 5.8S ribosomal RNA [K01986]
  124181874: 5.8S ribosomal RNA [K01986]
  124181876: 5.8S ribosomal RNA [K01986]
  124181877: 5.8S ribosomal RNA [K01986]
  124181878: 5.8S ribosomal RNA [K01986]
  124181879: 5.8S ribosomal RNA [K01986]
  124181880: 5.8S ribosomal RNA [K01986]
  124187265: 5.8S ribosomal RNA [K01986]
  124187269: 5.8S ribosomal RNA [K01986]
  124187280: 5.8S ribosomal RNA [K01986]
  124187284: 5.8S ribosomal RNA [K01986]
  124187285: 5.8S ribosomal RNA [K01986]
  124187288: 5.8S ribosomal RNA [K01986]
  124187298: 5.8S ribosomal RNA [K01986]
  124187299: 5.8S ribosomal RNA [K01986]
  124187300: 5.8S ribosomal RNA [K01986]
  124187302: 5.8S ribosomal RNA [K01986]
  124187303: 5.8S ribosomal RNA [K01986]
  124187307: 5.8S ribosomal RNA [K01986]
  124187308: 5.8S ribosomal RNA [K01986]
  124187311: 5.8S ribosomal RNA [K01986]
  124187320: 5.8S ribosomal RNA [K01986]
  124187321: 5.8S ribosomal RNA [K01986]
  124187322: 5.8S ribosomal RNA [K01986]
  124187324: 5.8S ribosomal RNA [K01986]
  124187329: 5.8S ribosomal RNA [K01986]
  124187330: 5.8S ribosomal RNA [K01986]
  124187333: 5.8S ribosomal RNA [K01986]
  124187337: 5.8S ribosomal RNA [K01986]
  124187338: 5.8S ribosomal RNA [K01986]
  124187343: 5.8S ribosomal RNA [K01986]
  124187350: 5.8S ribosomal RNA [K01986]
  124187351: 5.8S ribosomal RNA [K01986]
  124187352: 5.8S ribosomal RNA [K01986]
  124187354: 5.8S ribosomal RNA [K01986]
  124187360: 5.8S ribosomal RNA [K01986]
  124187361: 5.8S ribosomal RNA [K01986]
  124187365: 5.8S ribosomal RNA [K01986]
  124187366: 5.8S ribosomal RNA [K01986]
  124187367: 5.8S ribosomal RNA [K01986]
  124187368: 5.8S ribosomal RNA [K01986]
  124187369: 5.8S ribosomal RNA [K01986]
  124187376: 5.8S ribosomal RNA [K01986]
  124187386: 5.8S ribosomal RNA [K01986]
  124187387: 5.8S ribosomal RNA [K01986]
  124187388: 5.8S ribosomal RNA [K01986]
  124187389: 5.8S ribosomal RNA [K01986]
  124187393: 5.8S ribosomal RNA [K01986]
  124187395: 5.8S ribosomal RNA [K01986]
  124187400: 5.8S ribosomal RNA [K01986]
  124187401: 5.8S ribosomal RNA [K01986]
  124187411: 5.8S ribosomal RNA [K01986]
  124187415: 5.8S ribosomal RNA [K01986]
  124187416: 5.8S ribosomal RNA [K01986]
  124187417: 5.8S ribosomal RNA [K01986]
  124187418: 5.8S ribosomal RNA [K01986]
  124187425: 5.8S ribosomal RNA [K01986]
  124187426: 5.8S ribosomal RNA [K01986]
  124187427: 5.8S ribosomal RNA [K01986]
  124187429: 5.8S ribosomal RNA [K01986]
  124187434: 5.8S ribosomal RNA [K01986]
  124187435: 5.8S ribosomal RNA [K01986]
  124187438: 5.8S ribosomal RNA [K01986]
  124187441: 5.8S ribosomal RNA [K01986]
  124187448: 5.8S ribosomal RNA [K01986]
  124187458: 5.8S ribosomal RNA [K01986]
  124187459: 5.8S ribosomal RNA [K01986]
  124187460: 5.8S ribosomal RNA [K01986]
  124187462: 5.8S ribosomal RNA [K01986]
  124187469: 5.8S ribosomal RNA [K01986]
  124187470: 5.8S ribosomal RNA [K01986]
  124187472: 5.8S ribosomal RNA [K01986]
  124187476: 5.8S ribosomal RNA [K01986]
  124187480: 5.8S ribosomal RNA [K01986]
  124187481: 5.8S ribosomal RNA [K01986]
  124187485: 5.8S ribosomal RNA [K01986]
  124187488: 5.8S ribosomal RNA [K01986]
  124187489: 5.8S ribosomal RNA [K01986]
  124187492: 5.8S ribosomal RNA [K01986]
  124187498: 5.8S ribosomal RNA [K01986]
  124187499: 5.8S ribosomal RNA [K01986]
  124187501: 5.8S ribosomal RNA [K01986]
  124187507: 5.8S ribosomal RNA [K01986]
  124187508: 5.8S ribosomal RNA [K01986]
  124187511: 5.8S ribosomal RNA [K01986]
  124187521: 5.8S ribosomal RNA [K01986]
  124187522: 5.8S ribosomal RNA [K01986]
  124187523: 5.8S ribosomal RNA [K01986]
  124187524: 5.8S ribosomal RNA [K01986]
  124187525: 5.8S ribosomal RNA [K01986]
  124187527: 5.8S ribosomal RNA [K01986]
  124187532: 5.8S ribosomal RNA [K01986]
  124187535: 5.8S ribosomal RNA [K01986]
  124187542: 5.8S ribosomal RNA [K01986]
  124187545: 5.8S ribosomal RNA [K01986]
  124187546: 5.8S ribosomal RNA [K01986]
  124187565: 5.8S ribosomal RNA [K01986]
  124187574: 5.8S ribosomal RNA [K01986]
  124187575: 5.8S ribosomal RNA [K01986]
  124187576: 5.8S ribosomal RNA [K01986]
  124187578: 5.8S ribosomal RNA [K01986]
  124187579: 5.8S ribosomal RNA [K01986]
  124187580: 5.8S ribosomal RNA [K01986]
  124187588: 5.8S ribosomal RNA [K01986]
  124187595: 5.8S ribosomal RNA [K01986]
  124187596: 5.8S ribosomal RNA [K01986]
  124187597: 5.8S ribosomal RNA [K01986]
  124187598: 5.8S ribosomal RNA [K01986]
  124187601: 5.8S ribosomal RNA [K01986]
  124187605: 5.8S ribosomal RNA [K01986]
  124187607: 5.8S ribosomal RNA [K01986]
  124187611: 5.8S ribosomal RNA [K01986]
  124187613: 5.8S ribosomal RNA [K01986]
  124187617: 5.8S ribosomal RNA [K01986]
  124187619: 5.8S ribosomal RNA [K01986]
  124187623: 5.8S ribosomal RNA [K01986]
  124187625: 5.8S ribosomal RNA [K01986]
  124187629: 5.8S ribosomal RNA [K01986]
  124187632: 5.8S ribosomal RNA [K01986]
  124187635: 5.8S ribosomal RNA [K01986]
  124187638: 5.8S ribosomal RNA [K01986]
  124187640: 5.8S ribosomal RNA [K01986]
  124187645: 5.8S ribosomal RNA [K01986]
  124187646: 5.8S ribosomal RNA [K01986]
  124187649: 5.8S ribosomal RNA [K01986]
  124187655: 5.8S ribosomal RNA [K01986]
  124187656: 5.8S ribosomal RNA [K01986]
  124187657: 5.8S ribosomal RNA [K01986]
  124187659: 5.8S ribosomal RNA [K01986]
  124187665: 5.8S ribosomal RNA [K01986]
  124187666: 5.8S ribosomal RNA [K01986]
  124187669: 5.8S ribosomal RNA [K01986]
  124187673: 5.8S ribosomal RNA [K01986]
  124187674: 5.8S ribosomal RNA [K01986]
  124187677: 5.8S ribosomal RNA [K01986]
  124187681: 5.8S ribosomal RNA [K01986]
  124187682: 5.8S ribosomal RNA [K01986]
  124187685: 5.8S ribosomal RNA [K01986]
  124187687: 5.8S ribosomal RNA [K01986]
  124187691: 5.8S ribosomal RNA [K01986]
  124181810: large subunit ribosomal RNA [K01982]
  124181811: large subunit ribosomal RNA [K01982]
  124181813: large subunit ribosomal RNA [K01982]
  124181814: large subunit ribosomal RNA [K01982]
  124181815: large subunit ribosomal RNA [K01982]
  124181816: large subunit ribosomal RNA [K01982]
  124187266: large subunit ribosomal RNA [K01982]
  124187267: large subunit ribosomal RNA [K01982]
  124187281: large subunit ribosomal RNA [K01982]
  124187282: large subunit ribosomal RNA [K01982]
  124187283: large subunit ribosomal RNA [K01982]
  124187294: large subunit ribosomal RNA [K01982]
  124187295: large subunit ribosomal RNA [K01982]
  124187296: large subunit ribosomal RNA [K01982]
  124187297: large subunit ribosomal RNA [K01982]
  124187304: large subunit ribosomal RNA [K01982]
  124187305: large subunit ribosomal RNA [K01982]
  124187306: large subunit ribosomal RNA [K01982]
  124187315: large subunit ribosomal RNA [K01982]
  124187316: large subunit ribosomal RNA [K01982]
  124187326: large subunit ribosomal RNA [K01982]
  124187327: large subunit ribosomal RNA [K01982]
  124187335: large subunit ribosomal RNA [K01982]
  124187336: large subunit ribosomal RNA [K01982]
  124187347: large subunit ribosomal RNA [K01982]
  124187348: large subunit ribosomal RNA [K01982]
  124187356: large subunit ribosomal RNA [K01982]
  124187357: large subunit ribosomal RNA [K01982]
  124187379: large subunit ribosomal RNA [K01982]
  124187380: large subunit ribosomal RNA [K01982]
  124187381: large subunit ribosomal RNA [K01982]
  124187382: large subunit ribosomal RNA [K01982]
  124187383: large subunit ribosomal RNA [K01982]
  124187384: large subunit ribosomal RNA [K01982]
  124187391: large subunit ribosomal RNA [K01982]
  124187394: large subunit ribosomal RNA [K01982]
  124187398: large subunit ribosomal RNA [K01982]
  124187408: large subunit ribosomal RNA [K01982]
  124187409: large subunit ribosomal RNA [K01982]
  124187410: large subunit ribosomal RNA [K01982]
  124187421: large subunit ribosomal RNA [K01982]
  124187422: large subunit ribosomal RNA [K01982]
  124187423: large subunit ribosomal RNA [K01982]
  124187424: large subunit ribosomal RNA [K01982]
  124187431: large subunit ribosomal RNA [K01982]
  124187432: large subunit ribosomal RNA [K01982]
  124187439: large subunit ribosomal RNA [K01982]
  124187444: large subunit ribosomal RNA [K01982]
  124187452: large subunit ribosomal RNA [K01982]
  124187453: large subunit ribosomal RNA [K01982]
  124187454: large subunit ribosomal RNA [K01982]
  124187456: large subunit ribosomal RNA [K01982]
  124187466: large subunit ribosomal RNA [K01982]
  124187467: large subunit ribosomal RNA [K01982]
  124187468: large subunit ribosomal RNA [K01982]
  124187478: large subunit ribosomal RNA [K01982]
  124187479: large subunit ribosomal RNA [K01982]
  124187486: large subunit ribosomal RNA [K01982]
  124187487: large subunit ribosomal RNA [K01982]
  124187496: large subunit ribosomal RNA [K01982]
  124187503: large subunit ribosomal RNA [K01982]
  124187504: large subunit ribosomal RNA [K01982]
  124187517: large subunit ribosomal RNA [K01982]
  124187518: large subunit ribosomal RNA [K01982]
  124187519: large subunit ribosomal RNA [K01982]
  124187520: large subunit ribosomal RNA [K01982]
  124187530: large subunit ribosomal RNA [K01982]
  124187533: large subunit ribosomal RNA [K01982]
  124187534: large subunit ribosomal RNA [K01982]
  124187543: large subunit ribosomal RNA [K01982]
  124187544: large subunit ribosomal RNA [K01982]
  124187570: large subunit ribosomal RNA [K01982]
  124187571: large subunit ribosomal RNA [K01982]
  124187572: large subunit ribosomal RNA [K01982]
  124187573: large subunit ribosomal RNA [K01982]
  124187587: large subunit ribosomal RNA [K01982]
  124187589: large subunit ribosomal RNA [K01982]
  124187590: large subunit ribosomal RNA [K01982]
  124187591: large subunit ribosomal RNA [K01982]
  124187592: large subunit ribosomal RNA [K01982]
  124187593: large subunit ribosomal RNA [K01982]
  124187594: large subunit ribosomal RNA [K01982]
  124187599: large subunit ribosomal RNA [K01982]
  124187600: large subunit ribosomal RNA [K01982]
  124187610: large subunit ribosomal RNA [K01982]
  124187612: large subunit ribosomal RNA [K01982]
  124187616: large subunit ribosomal RNA [K01982]
  124187618: large subunit ribosomal RNA [K01982]
  124187622: large subunit ribosomal RNA [K01982]
  124187628: large subunit ribosomal RNA [K01982]
  124187630: large subunit ribosomal RNA [K01982]
  124187631: large subunit ribosomal RNA [K01982]
  124187636: large subunit ribosomal RNA [K01982]
  124187637: large subunit ribosomal RNA [K01982]
  124187642: large subunit ribosomal RNA [K01982]
  124187653: large subunit ribosomal RNA [K01982]
  124187654: large subunit ribosomal RNA [K01982]
  124187662: large subunit ribosomal RNA [K01982]
  124187663: large subunit ribosomal RNA [K01982]
  124187664: large subunit ribosomal RNA [K01982]
  124187670: large subunit ribosomal RNA [K01982]
  124187671: large subunit ribosomal RNA [K01982]
  124187672: large subunit ribosomal RNA [K01982]
  124187679: large subunit ribosomal RNA [K01982]
  124187680: large subunit ribosomal RNA [K01982]
  124187690: large subunit ribosomal RNA [K01982]
  124187693: large subunit ribosomal RNA [K01982]
  124187694: large subunit ribosomal RNA [K01982]
  124177049: 5S ribosomal RNA [K01981]
  124181744: 5S ribosomal RNA [K01981]
  124181750: 5S ribosomal RNA [K01981]
  124181759: 5S ribosomal RNA [K01981]
  124181767: 5S ribosomal RNA [K01981]
  124181779: 5S ribosomal RNA [K01981]
  124181790: 5S ribosomal RNA [K01981]
  124181802: 5S ribosomal RNA [K01981]
  124181807: 5S ribosomal RNA [K01981]
  124181808: 5S ribosomal RNA [K01981]
  124181809: 5S ribosomal RNA [K01981]
  124181818: 5S ribosomal RNA [K01981]
  124181824: 5S ribosomal RNA [K01981]
  124181830: 5S ribosomal RNA [K01981]
  124181853: 5S ribosomal RNA [K01981]
  124181864: 5S ribosomal RNA [K01981]
  124181875: 5S ribosomal RNA [K01981]
  124184099: 5S ribosomal RNA [K01981]
  124184104: 5S ribosomal RNA [K01981]
  124184105: 5S ribosomal RNA [K01981]
  124184106: 5S ribosomal RNA [K01981]
  124187247: 5S ribosomal RNA [K01981]
  124187248: 5S ribosomal RNA [K01981]
  124187249: 5S ribosomal RNA [K01981]
  124187250: 5S ribosomal RNA [K01981]
  124187253: 5S ribosomal RNA [K01981]
  124187254: 5S ribosomal RNA [K01981]
  124187255: 5S ribosomal RNA [K01981]
  124187256: 5S ribosomal RNA [K01981]
  124174516: small nucleolar RNA U3 [K14483]
  124174517: small nucleolar RNA U3 [K14483]

Related pathways:
  Ribosome
